# Other glycan degradation - Runella sp. SP2
KEGG pathway rup00511
Organism: Runella sp. SP2 (Prokaryotes > Bacteria > Bacteroidota > Runella)
Derived from the reference map by orthology, which does not show that the pathway is active here.
Class: Metabolism > Glycan biosynthesis and metabolism

Genes
DTQ70_28905: exo-alpha-sialidase [K01186; EC 3.2.1.18]
DTQ70_06835: exo-alpha-sialidase [K01186; EC 3.2.1.18]
DTQ70_24570: DUF4981 domain-containing protein [K01190; EC 3.2.1.23]
DTQ70_23800: beta-N-acetylhexosaminidase [K12373; EC 3.2.1.52]
DTQ70_17600: beta-N-acetylhexosaminidase [K12373; EC 3.2.1.52]
DTQ70_16930: beta-N-acetylhexosaminidase [K12373; EC 3.2.1.52]
DTQ70_25055: glycoside hydrolase [K12373; EC 3.2.1.52]
DTQ70_20915: hypothetical protein [K01206; EC 3.2.1.51]
DTQ70_14160: alpha-L-fucosidase [K01206; EC 3.2.1.51]
DTQ70_11215: hypothetical protein [K01206; EC 3.2.1.51]
DTQ70_20890: alpha-L-fucosidase [K01206; EC 3.2.1.51]
DTQ70_28075: alpha-L-fucosidase [K01206; EC 3.2.1.51]
DTQ70_28085: alpha-L-fucosidase [K01206; EC 3.2.1.51]
DTQ70_21455: glycoside hydrolase family 95 protein [K15923; EC 3.2.1.51]
DTQ70_14195: glycoside hydrolase family 95 protein [K15923; EC 3.2.1.51]
DTQ70_28885: glycoside hydrolase family 95 protein [K15923; EC 3.2.1.51]
DTQ70_17370: hypothetical protein [K15923; EC 3.2.1.51]
DTQ70_28080: glycosylasparaginase [K01444; EC 3.5.1.26]
DTQ70_28035: glucosylceramidase [K01201; EC 3.2.1.45]
